A KEGG organism pathway
Organism: Aliisedimentitalea scapharcae (Prokaryotes > Bacteria > Alphaproteobacteria > Aliisedimentitalea)
Genes are placed on KEGG's reference pathway by orthology. The organism may not use every step.

[Reactions]
Anthraniloyl-CoA => 2-Methylquinolin-4-ol. Anthraniloyl-CoA + 2 Malonyl-CoA <=> 2-Methylquinolin-4-ol + 3 CO2 + 3 CoA (R12049, EC 2.3.1.-). Catalysed by acyl carrier protein: QEZ52_09470, QEZ52_12845.

[Other genes on the map]
QEZ52_20840

Name of this pathway: Biosynthesis of various antibiotics - Aliisedimentitalea scapharcae
KEGG pathway asca00998
Class: Metabolism > Biosynthesis of other secondary metabolites
